Organism: Triticum aestivum
Source: MapMan bin assignment (PLAZA 5.0)

Genes assigned to this bin (9):
LOC123068267, LOC123076827, LOC123148410, LOC123158105, LOC123172112, LOC123184336, LOC123191548, LOC778390, TraesCS2D03G0284700

MapMan bin: Solute transport > carrier-mediated transport > CPA superfamily > CPA-1 family > proton:lithium/sodium cation antiporter (SOS1)
Identifier: 24.2.8.1.2
Parent bin: Solute transport > carrier-mediated transport > CPA superfamily > CPA-1 family
